A KEGG organism pathway
Organism: Austrofundulus limnaeus (annual killifish) (Eukaryotes > Animals > Fishes > other Teleostei) (part 1 of 2)
Projected from a reference pathway through KEGG orthologs, so not all of it need apply to this organism.

## Interactions and regulation (reference wiring, genes placed by orthology)
* Key: -> activation, -| inhibition, => induced expression, =| repressed expression, --- binding, -+- dissociation, ..> indirect effect, -/- lost interaction, ... state change.
* Acetylcholine -> chrm2a group (chrm2a, chrm3a, chrm3b, chrm4, chrm5a, chrm5b, 106520277 [CHRM2], 106534512 [CHRM4])
* L-Adrenaline/L-Noradrenaline -> adra1aa group (adra1aa, adra1b, adra1d, adra2a, adra2b, adra2db, adra2c, adrb1, adrb2a, adrb2b, adrb3a, 106536457 [ADRA1A], 106513335 [ADRA2A], 106526056 [ADRA2B], 106513117 [ADRA2C], 106535232 [ADRA2C])
* Dopamine -> drd1b group (drd1b, drd2a, parietopsin, drd2l, drd3, drd4b, drd4a, drd5a, 106520919 [DRD1], 106521907 [DRD1], 106520069 [DRD5])
* 106516918 [POMC]/106523603 [POMC]/106535720 [POMC] -> mc1r group (mc1r, mc2r, mc4r, mc5ra)
* f2 group (f2, plg, 106513336 [PRSS1_2_3], 106513337 [PRSS1_2_3], 106523216 [PRSS1_2_3], 106523235 [PRSS1_2_3], 106523742 [PRSS1_2_3], 106523743 [PRSS1_2_3], 106523744 [PRSS1_2_3], 106530160 [PRSS1_2_3], 106537145 [PRSS1_2_3], 106519866 [GZMA], 106519867 [GZMA]) -> f2r group (f2r, f2rl2, 106535363 [F2RL1], 106535367 [F2RL1], 106534078 [F2RL2], si:ch211-132p1.2)
* uts2a -> uts2r3 group (uts2r3, uts2r4, uts2r1, 106511534 [UTS2R])
* avp -> avpr1a group (avpr1a, avpr2b.1, avpr2l, avpr2aa, 106531197 [AVPR1A], 106518019 [AVPR2], 106531877 [AVPR2])
* Anandamide/2-Arachidonoylglycerol -> cnr1/cnr2/106522003 [CNR1]
* 2-Acetyl-1-alkyl-sn-glycero-3-phosphocholine -> ptafr
* calca group (calca, calcb, adma, adm2b, adm2a, iapp) -> calcr group (calcr, calcrl, calcrl2, calcrla)
* crhb group (crhb, ucn1, ucn3l, 106534216 [CRH], 106518500 [UCN2_3]) -> crhr1 group (crhr1, crhr2, 106528103 [CRHR1], 106528106 [CRHR1])
* Calcitonin -> calcr group
* lypd6 -> chrna1 group (chrna1, chrna2b, chrna3, chrna4b, chrna5, chrna7a, chrna11, chrna9a, chrna10a, chrnb1, chrnb1l, chrnb2, chrnb4, chrne, chrng, 106512426 [CHRNA2], 106516285 [CHRNA6], 106529327 [CHRNA6], 106516270 [CHRNA7], 106535356 [CHRNA7], 106535357 [CHRNA7], 106517156 [CHRNA9], 106533649 [CHRNA10], 106516290 [CHRNB2], 106529890 [CHRNB2], 106516277 [CHRNB3], 106529882 [CHRNB3], 106511645 [CHRND], 106531851 [CHRND], 106531852 [CHRND])
* N-Acetylaspartylglutamate -> grin1b group (grin1b, grin2aa, grin2bb, grin2ca, grin2db, grin2da, grin3a, grin3ba, 106533737 [GRIN1], 106520716 [GRIN2B], 106520718 [GRIN2B], 106534318 [GRIN2B], 106519017 [GRIN2C], 106519542 [GRIN2D], 106511522 [GRIN3B], 106532226 [GRIN3B])
* 4-Aminobutanoate -> gabra6a group (gabra6a, gabra4, gabra2b, gabra2a, gabra3, gabra1, gabra6b, gabra5, gabrb2a, gabrb1, gabrb2b, gabrd, gabrg1, gabrg2, gabrg3, gabrp, gabrr3a, gabrr2a, gabrb4, 106518864 [GABRA], 106533813 [GABRA], 106518863 [GABRB], 106533812 [GABRB], 106511241 [GABRR], 106522020 [GABRR], 106529328 [GABRR], 106533890 [GABRR], 106534370 [GABRR], 106535715 [GABRR])
* Acetylcholine -> chrna1 group
* Serotonin -> htr1aa group (htr1aa, htr1fa, htr1b, htr1d, htr1ab, htr2b, htr2cl1, htr4, htr5ab, htr6, htr7, htr7c, 106524225 [HTR1], 106533066 [HTR2], si:dkey-247m21.3, 106517147 [HTR4])
* Histamine -> hrh1 group (hrh1, hrh2a, hrh2b, 106532000 [HRH3], 106534210 [HRH3])
* Tyramine/Tryptamine/Octopamine -> 106514595 [TAAR] group (106514595 [TAAR], 106530962 [TAAR], 106530963 [TAAR], 106530964 [TAAR], 106532688 [TAAR], 106532976 [TAAR], 106532977 [TAAR], 106532978 [TAAR], 106532979 [TAAR], 106534339 [TAAR], 106534341 [TAAR], 106534342 [TAAR], 106534343 [TAAR], 106534344 [TAAR], 106534549 [TAAR], 106534697 [TAAR], 106535306 [TAAR])
* nmu -> nmur3 group (nmur3, nmur1a, 106526914 [NMUR1], 106528270 [NMUR1])
* npffl/npvf -> npffr1l2 group (npffr1l2, npffr2a, 106522720 [NPFFR2], 106531496 [NPFFR2])
* prlh -> prlh2r group (prlh2r, prlhr2a, 106514488 [PRLHR], si:dkey-202l22.3)
* pmchl/pmch -> mchr1a/mchr2b
* gnrh3/gnrh2/gnrh1 -> gnrhr4 group (gnrhr4, 106518979 [GNRHR], 106524272 [GNRHR], 106536564 [GNRHR])
* trh -> trhrb/trhr2/106522957 [TRHR]
* gcgb/106536464 [GCG] -> gcgra/106526660 [GCGR]
* gcgb/106536464 [GCG] -> glp2r
* ATP/UTP/ADP -> p2rx1 group (p2rx1, p2rx2, p2rx3a, p2rx3b, p2rx4b, p2rx5, p2rx7)
* L-Glutamate -> gria1a group (gria1a, gria2b, gria3b, gria3a, gria4a, grik1, grik2, grik4, grik5, grid1a, grid2, grin1b, grin2aa, grin2bb, grin2ca, grin2db, grin2da, grin3a, grin3ba, 106530598 [GRIA1], 106511393 [GRIA2], 106537302 [GRIA3], 106514624 [GRIA4], 106514128 [GRIK1], 106535628 [GRIK2], 106535847 [GRIK2], 106526622 [GRIK3], 106529682 [GRIK4], 106529821 [GRIK5], 106534975 [GRIK5], 106532681 [GRID1], 106533737 [GRIN1], 106520716 [GRIN2B], 106520718 [GRIN2B], 106534318 [GRIN2B], 106519017 [GRIN2C], 106519542 [GRIN2D], 106511522 [GRIN3B], 106532226 [GRIN3B])
* L-Aspartate -> gria1a group
* L-Cysteate -> gria1a group
* L-Homocysteic acid -> gria1a group
* agt -> agtr1b/agtr2
* apln -> aplnra/aplnr2/106514496 [APLNR]
* npy/pyyb/106517769 [NPY] -> npy8ar group (npy8ar, npy8br, npy7r, npy2r, npy2rl, npy4r, gpr83, 106511961 [NPY2R])
* npb/106533860 [NPB] -> 106532988 [NPBWR2]
* fshb/cga -> fshr
* lhb/cga -> lhcgr
* tshba/cga/106533422 [TSHB] -> tshr/106522181 [TSHR]
* gpha2/106524979 [GPHB5]/106534995 [GPHB5] -> tshr/106522181 [TSHR]
* Melatonin -> mtnr1c/mtnr1aa/mtnr1bb
* 1-Acyl-sn-glycerol 3-phosphate -> lpar4 group (lpar4, lpar1, lpar2b, lpar2a, lpar3)
* ghrh -> ghrhrl
* pth1a/pth2 -> pth3r/pth1r/pth2ra
* adcyap1b/106511293 [ADCYAP]/106512730 [ADCYAP] -> 106524204 [ADCYAP1R1]/106532758 [ADCYAP1R1]/106536751 [ADCYAP1R1]
* Glycine -> glra1 group (glra1, glra2, glrbb, 106523913 [GLRA1], 106510749 [GLRA3], 106530682 [GLRB])
* beta-Alanine -> glra1 group
* Taurine -> glra1 group
* N-Arachidonyldopamine -> trpv1/106522754 [TRPV1]
* nmba/grp/106531779 [NMB] -> nmbr/grpr
* kng1 -> bdkrb1 group (bdkrb1, 106526339 [BDKRB2], 106526341 [BDKRB2], 106526361 [BDKRB2])
* Bombesin -> nmbr/grpr
* nts -> ntsr1
* penk group (penk, pdyn, pnoca, 106516918 [POMC], 106523603 [POMC], 106535720 [POMC], 106531432 [PNOC]) -> oprd1b group (oprd1b, oprk1, oprm1, oprl1, 106517460 [OPRK1])
* Morphine -> oprd1b group
* Endomorphin-1/Endomorphin-2 -> oprd1b group
* Prostaglandin E2 -> ptger2a group (ptger2a, ptger3, ptger4a, ptger4b, 106517831 [PTGER1], 106526907 [PTGER1], 106519229 [PTGER4])
* Sphingosine 1-phosphate/Sphinganine 1-phosphate -> s1pr1 group (s1pr1, s1pr3a, s1pr3b, s1pr2, s1pr4, s1pr5b, s1pr5a)
* Leukotriene B4 -> ltb4r group (ltb4r, ltb4r2b, si:dkey-148a17.6, 106514985 [LTB4R1], 106528622 [LTB4R2])
* vip -> vipr1b group (vipr1b, ghrhrb, vipr2, 106517907 [VIPR1], 106532763 [VIPR1], 106522314 [VIPR2])
* N-Oleoyldopamine -> trpv1/106522754 [TRPV1]
* Anandamide -> trpv1/106522754 [TRPV1]
* Porphyrin -> tspo
* Palmitoylethanolamide -> trpv1/106522754 [TRPV1]
* c5 -> c5ar1
* ccka/cckb/106518782 [CCK] -> cckbrb/106519142 [CCKAR]/106534281 [CCKAR]
* 106513692 [OXT] -> oxtra/106516075 [OXTR]
* 106511635 [SST] group (106511635 [SST], 106533937 [SST], 106534197 [SST], 106522656 [CORT]) -> sstr2 group (sstr2, sst3b, sstr5, 106518680 [SSTR2], 106527105 [SSTR2], si:ch211-119o8.4, 106536458 [SSTR3], 106520403 [SSTR5], 106534179 [SSTR5])
* hcrt -> hcrtr2
* Prostaglandin F2alpha -> ptgfr
* Prostaglandin I2 -> ptgir
* Thromboxane A2 -> tbxa2r
* rln1 group (rln1, rln3a, rln3, insl5a) -> rxfp1 group (rxfp1, rxfp3.3a1, rxfp3.2b, rxfp3, rxfp3.3b, 106536846 [RXFP2], 106512974 [RXFP3], 106518087 [RXFP3], 106526336 [RXFP3])
* L-Glutamate/L-Aspartate/L-Cysteate -> grm1a group (grm1a, grm2b, grm2a, grm3, grm4, grm5a, grm5b, grm7, grm8a, 106516759 [GRM4], 106522891 [GRM6], 106527716 [GRM6], 106533220 [GRM7], 106536518 [GRM7], 106525874 [GRM8])
* smtla/gh1 -> crfa4/ghra/ghr
* Cortisol -> nr3c1/106523434 [NR3C1]/106534412 [NR3C1]
* Triiodothyronine/Thyroxine -> 106533311 [THRA] group (106533311 [THRA], 106535154 [THRA], 106535714 [THRA], 106533623 [THRB])
* edn1 group (edn1, 106524161 [EDN2], 106530784 [EDN2], 106534610 [EDN2], 106522675 [EDN3]) -> ednraa group (ednraa, 106514699 [EDNRA], 106513815 [EDNRB], 106524760 [EDNRB], 106530016 [EDNRB])
* gal -> galr1a group (galr1a, galr1b, galr2b, 106524753 [GALR1])
* spx -> galr1a group
* tac1/106512719 [TAC1] -> tacr1a/tacr1b
* tac1/106512719 [TAC1] -> 106511076 [TACR2]
* tac3a -> tacr3l/tacr3a
* Adenosine -> adora1b group (adora1b, adora2ab, adora2aa, adora2b, 106513325 [ADORA1], 106517598 [ADORA1], 106518285 [ADORA1])
* ATP/UTP/ADP -> p2ry2.1 group (p2ry2.1, p2ry1, p2ry4, p2ry6, lpar6a, lpar5b, p2ry10, lpar4, p2ry8, 106523627 [P2RY1], 106531881 [P2RY1], 106533010 [P2RY1], 106534374 [P2RY1], si:dkey-6n21.13, 106516386 [LPAR6], 106516387 [LPAR6], 106522108 [LPAR6], 106536887 [LPAR6], 106526291 [CXCR8], 106533370 [P2RY14], 106533438 [P2RY14], 106533439 [P2RY14], 106519362 [P2RY13], 106519415 [P2RY13])
* Leukotriene C4/Leukotriene D4/Leukotriene E4 -> cysltr3/cysltr1
* 4-Aminobutanoate -> gabbr2 group (gabbr2, gpr156, 106527350 [GABBR], 106530723 [GABBR], 106532625 [GABBR])
* lepb -> lepr
* prl2/prl -> prlra
* Progesterone -> pgrmc2/pgrmc1
* Progesterone -> paqr6/paqr9
* Progesterone -> the complex of pgrmc2/pgrmc1 + tmem97

## Genes
* 106510749: glycine receptor alpha-3 [K05195]
* grid1a (106510865): glutamate receptor ionotropic, delta-1 [K05206]
* cysltr3 (106510936): cysteinyl leukotriene receptor 2-like [K04322]
* htr2b (106511036): 5-hydroxytryptamine receptor 2B [K04157]
* 106511076: substance-P receptor-like [K04223]
* ptger3 (106511166): prostaglandin E2 receptor EP3 subtype [K04260]
* 106511241: gamma-aminobutyric acid receptor subunit rho [K05190]
* 106511293: pituitary adenylate cyclase-activating polypeptide [K05262]
* 106511393: glutamate receptor 2 [K05198]
* npffr2a (106511421): neuropeptide FF receptor 2-like isoform X1 [K08375]
* lpar3 (106511447): lysophosphatidic acid receptor 3 [K04294]
* 106511522: glutamate receptor ionotropic, NMDA 3B [K05214]
* 106511534: urotensin-2 receptor-like [K04241]
* penk (106511546): proenkephalin-A [K18832]
* 106511635: somatostatin [K05237]
* 106511645: nicotinic acetylcholine receptor delta [K04816]
* pdyn (106511853): proenkephalin-B-like [K15840]
* 106511961: neuropeptide Y receptor type 2-like [K04205]
* 106512426: nicotinic acetylcholine receptor alpha-2 [K04804]
* chrm3a (106512464): muscarinic acetylcholine receptor M3-like [K04131]
* 106512719: tachykinin 1 [K05239]
* 106512730: pituitary adenylate cyclase-activating polypeptide [K05262]
* tmem97 (106512788): transmembrane protein 97 [K26171]
* gcgb (106512946): glucagon [K05259]
* rxfp3.3a1 (106512963): relaxin-3 receptor 1-like [K08397]
* 106512974: relaxin-3 receptor 1-like [K08397]
* chrna7a (106512978): neuronal acetylcholine receptor subunit alpha-7 [K04809]
* agt (106513047): angiotensinogen [K09821]
* 106513117: alpha-2Db adrenergic receptor-like [K04140]
* drd4b (106513125): D(4) dopamine receptor-like [K04147]
* mc1r (106513202): melanocyte-stimulating hormone receptor [K04199]
* gria2b (106513254): glutamate receptor 2 [K05198]
* glrbb (106513256): glycine receptor subunit beta [K05196]
* rxfp1 (106513259): relaxin receptor 1 [K04306]
* gnrh3 (106513273): gonadotropin-releasing hormone [K05252]
* 106513325: adenosine receptor A1-like [K04265]
* 106513335: alpha-2A adrenergic receptor-like [K04138]
* 106513336: trypsin-3-like isoform X1 [K01312; EC 3.4.21.4]
* 106513337: trypsin-like [K01312; EC 3.4.21.4]
* agtr1b (106513363): type-1 angiotensin II receptor [K04166]
* vipr1b (106513396): vasoactive intestinal polypeptide receptor 1 [K04589]
* drd3 (106513406): D(3) dopamine receptor isoform X1 [K04146]
* crhb (106513453): corticoliberin [K05256]
* si:dkey-247m21.3 (106513522): 5-hydroxytryptamine receptor 4-like [K04160]
* lpar1 (106513587): lysophosphatidic acid receptor 1 [K04289]
* grin3a (106513607): glutamate receptor ionotropic, NMDA 3A [K05213]
* avp (106513623): oxytocin-neurophysin 1 [K05242]
* adra2b (106513649): alpha-2B adrenergic receptor-like [K04139]
* ptger4a (106513689): prostaglandin E2 receptor EP4 subtype-like [K04261]
* 106513692: oxytocin-neurophysin 1 [K05243]
* htr1aa (106513717): 5-hydroxytryptamine receptor 1A [K04153]
* grid2 (106513749): glutamate receptor ionotropic, delta-2 [K05207]
* ptgfr (106513771): prostaglandin F2-alpha receptor [K04262]
* 106513815: endothelin B receptor-like [K04198]
* ghrhrl (106513897): growth hormone-releasing hormone receptor-like [K04584]
* gabrr3a (106514044): gamma-aminobutyric acid receptor subunit rho [K05190]
* si:dkey-175g6.2 (106514097): neurosecretory protein VGF [K25695]
* mtnr1bb (106514120): melatonin receptor type 1B-B-like [K04286]
* grm5a (106514124): metabotropic glutamate receptor 5-like [K04604]
* 106514128: glutamate receptor, ionotropic kainate 1 [K05201]
* ccka (106514190): cholecystokinin [K05226]
* grm3 (106514278): metabotropic glutamate receptor 3-like [K04606]
* adm2b (106514295): ADM2 [K25343]
* gnrhr4 (106514329): gonadotropin-releasing hormone II receptor-like [K04280]
* nmba (106514351): neuromedin-B [K05223]
* p2ry10 (106514386): putative P2Y purinoceptor 10 [K04274]
* 106514488: prolactin-releasing peptide receptor-like [K04314]
* 106514496: apelin receptor B-like [K04174]
* rln1 (106514546): relaxin 3 [K22000]
* adora2ab (106514582): adenosine receptor A2a-like [K04266]
* 106514595: trace amine-associated receptor 1-like [K05051]
* 106514624: glutamate receptor 4 [K05200]
* lepb (106514689): leptin [K05424]
* hrh1 (106514692): histamine H1 receptor [K04149]
* 106514699: endothelin B receptor-like [K04197]
* npffl (106514722): pro-FMRFamide-related neuropeptide FF [K05247]
* apln (106514812): apelin [K05225]
* si:ch211-119o8.4 (106514944): somatostatin receptor type 3-like [K04219]
* si:dkey-148a17.6 (106514984): leukotriene B4 receptor 1-like [K04296]
* 106514985: leukotriene B4 receptor 1-like [K04296]
* rxfp3.2b (106515013): relaxin-3 receptor 1-like [K08397]
* uts2r3 (106515101): urotensin-2 receptor-like [K04241]
* ucn3l (106515146): urocortin-3 [K05257]
* mchr1a (106515169): melanin-concentrating hormone receptor 1-like [K04320]
* grin2bb (106515218): glutamate receptor ionotropic, NMDA 2B [K05210]
* s1pr5b (106515240): sphingosine 1-phosphate receptor 1-like [K04295]
* p2ry4 (106515297): P2Y purinoceptor 4-like [K04271]
* ogfrl1 (106515316): opioid growth factor receptor [K27951]
* vip (106515382): VIP peptides [K05264]
* ptgir (106515408): prostacyclin receptor [K04263]
* si:dkey-202l22.3 (106515422): prolactin-releasing peptide receptor-like [K04314]
* drd2a (106515445): D(2) dopamine receptor [K04145]
* grik4 (106515460): glutamate receptor, ionotropic kainate 4 [K05204]
* gabbr2 (106515736): gamma-aminobutyric acid type B receptor subunit 2 [K04615]
* mchr2b (106515948): melanin-concentrating hormone receptor 2-like [K05054]
* gria3b (106515969): glutamate receptor 3 [K05199]
* lhcgr (106515974): lutropin-choriogonadotropic hormone receptor-like [K04248]
* mtnr1c (106515978): melatonin-related receptor [K04285]
* npy7r (106515985): neuropeptide Y receptor type 2-like isoform X1 [K04205]
* grm2b (106516043): metabotropic glutamate receptor 2-like [K04605]
* 106516075: isotocin receptor-like [K04229]
* tspo (106516104): translocator protein [K05770]
* rxfp3 (106516211): relaxin-3 receptor 1 [K08397]
* 106516270: nicotinic acetylcholine receptor alpha-7 [K04809]
* 106516277: nicotinic acetylcholine receptor beta-3 [K04814]
* 106516285: nicotinic acetylcholine receptor alpha-6 [K04808]
* 106516290: nicotinic acetylcholine receptor beta-2 [K04813]
* ptger4b (106516312): prostaglandin E2 receptor EP4 subtype-like [K04261]
* chrne (106516376): nicotinic acetylcholine receptor epsilon [K04817]
* 106516386: lysophosphatidic acid receptor 6-like [K04273]
* 106516387: lysophosphatidic acid receptor 6-like [K04273]
* gria3a (106516391): glutamate receptor 3 [K05199]
* p2rx3a (106516443): P2X purinoceptor 3 [K05217]
* grin2aa (106516529): glutamate receptor ionotropic, NMDA 2A isoform X1 [K05209]
* fshr (106516546): follicle-stimulating hormone receptor-like [K04247]
* qrfprb (106516560): pyroglutamylated RFamide peptide receptor [K08378]
* aplnra (106516706): apelin receptor A [K04174]
* hrh2a (106516726): histamine H2 receptor-like [K04150]
* insl5a (106516753): insulin-like 5 [K22001]
* 106516759: metabotropic glutamate receptor 4-like [K04607]
* 106516918: proopiomelanocortin [K05228]
* adrb1 (106516953): beta-1 adrenergic receptor [K04141]
* tacr3l (106517034): neuromedin-K receptor-like [K04224]
* 106517147: 5-hydroxytryptamine receptor 4-like [K04160]
* adra1d (106517148): alpha-1D adrenergic receptor [K04137]
* 106517156: nicotinic acetylcholine receptor alpha-9 [K04810]
* tacr3a (106517157): neuromedin-K receptor-like [K04224]
* grm5b (106517252): metabotropic glutamate receptor 5 [K04604]
* pyyb (106517341): peptide YY [K05233]
* f2r (106517457): proteinase-activated receptor 1 [K03914]
* 106517460: delta-type opioid receptor-like [K04214]
* adra2db (106517482): alpha-2Da adrenergic receptor-like [K04140]
* f2rl2 (106517521): proteinase-activated receptor 3 [K04235]
* 106517598: adenosine receptor A1-like [K04265]
* tshba (106517672): thyrotropin subunit beta [K05251]
* adra1b (106517703): alpha-1B adrenergic receptor [K04136]
* 106517769: neuropeptide Y [K05232]
* gabrb2a (106517818): gamma-aminobutyric acid receptor subunit beta-2 isoform X1 [K05181]
* 106517831: prostaglandin E2 receptor EP1 subtype-like [K04258]
* gabra6a (106517837): gamma-aminobutyric acid receptor subunit alpha [K05175]
* s1pr5a (106517864): sphingosine 1-phosphate receptor 1-like [K04295]
* 106517907: vasoactive intestinal polypeptide receptor-like isoform X1 [K04589]
* nr3c1 (106517935): glucocorticoid receptor-like [K05771]
* oxtra (106517984): oxytocin receptor [K04229]
* grm2a (106517989): metabotropic glutamate receptor 2 [K04605]
* 106518019: vasopressin V2 receptor-like [K04228]
* 106518087: relaxin-3 receptor 1-like [K08397]
* lpar4 (106518132): lysophosphatidic acid receptor 4 [K04275]
* grp (106518173): gastrin-releasing peptide [K05224]
* prlra (106518181): prolactin receptor [K05081]
* prlh2r (106518211): prolactin-releasing peptide receptor-like [K04314]
* avpr2b.1 (106518250): vasopressin V2 receptor-like [K04228]
* 106518285: adenosine receptor A1-like [K04265]
* ntsr1 (106518304): neurotensin receptor type 1 [K04211]
* grm4 (106518305): metabotropic glutamate receptor 4 [K04607]
* nmur3 (106518339): neuromedin-U receptor 1-like [K05052]
* 106518500: urocortin 2/3 [K05257]
* drd5a (106518536): D(1B) dopamine receptor-like [K05840]
* 106518680: somatostatin receptor type 2-like [K04218]
* 106518782: cholecystokinin [K05226]
* gal (106518840): galanin peptides [K05244]
* 106518863: gamma-aminobutyric acid receptor subunit beta [K05181]
* 106518864: gamma-aminobutyric acid receptor subunit alpha [K05175]
* grin2ca (106518886): LOW QUALITY PROTEIN: glutamate receptor ionotropic, NMDA 2C [K05211]
* gabra4 (106518893): gamma-aminobutyric acid receptor subunit alpha [K05175]
* gabrd (106518939): gamma-aminobutyric acid receptor subunit delta isoform X1 [K05184]
* gabra2b (106518953): gamma-aminobutyric acid receptor subunit alpha [K05175]
* 106518979: gonadotropin-releasing hormone II receptor-like [K04280]
* 106519017: glutamate receptor ionotropic, NMDA 2C [K05211]
* ogfr (106519041): opioid growth factor receptor [K27951]
* gria1a (106519089): glutamate receptor 1 [K05197]
* sctr (106519115): secretin receptor isoform X1 [K04588]
* lypd6 (106519140): Ly-6/uPAR domain-containing protein 6 [K25367]
* 106519142: cholecystokinin receptor-like isoform X1 [K04194]
* ptger2a (106519163): prostaglandin E2 receptor EP2 subtype isoform X1 [K04259]
* tbxa2r (106519210): thromboxane A2 receptor [K04264]
* 106519229: prostaglandin E2 receptor EP4 subtype-like [K04261]
* mc2r (106519252): adrenocorticotropic hormone receptor-like [K04200]
* mc5ra (106519269): melanocortin receptor 5-like [K04203]
* uts2a (106519321): urotensin 2 [K05248]
* 106519362: P2Y purinoceptor 13-like [K08388]
* 106519415: P2Y purinoceptor 13-like [K08388]
* npvf (106519484): pro-FMRFamide-related neuropeptide VF [K25692]
* npy (106519528): pro-neuropeptide Y [K05232]
* 106519542: glutamate receptor ionotropic, NMDA 2D [K05212]
* nts (106519556): neurotensin/neuromedin N [K05235]
* npy2r (106519617): neuropeptide Y receptor type 2 [K04205]
* htr1fa (106519725): 5-hydroxytryptamine receptor 1F [K04153]
* grm1a (106519782): metabotropic glutamate receptor 1 isoform X1 [K04603]
* kiss1rb (106519865): G-protein coupled receptor 54-like [K08374]
* 106519866: granzyme A-like [K01352; EC 3.4.21.78]
* 106519867: granzyme A-like [K01352; EC 3.4.21.78]
* pgrmc2 (106519952): membrane-associated progesterone receptor component 2 [K17278]
* gabrr2a (106519966): gamma-aminobutyric acid receptor subunit rho [K05190]
* gabrb1 (106519996): gamma-aminobutyric acid receptor subunit beta-1 [K05181]
* 106520069: D(1)-like dopamine receptor [K05840]
* calcrl (106520078): calcitonin gene-related peptide type 1 receptor isoform X1 [K04577]
* adra1aa (106520122): alpha-1A adrenergic receptor [K04135]
* chrm5a (106520150): muscarinic acetylcholine receptor M5-like [K04133]
* adrb3a (106520159): beta-2 adrenergic receptor-like [K04143]
* 106520277: muscarinic acetylcholine receptor M2-like [K04130]
* rln3a (106520347): relaxin 3 [K22000]
* 106520403: somatostatin receptor type 5-like [K04221]
* grin2db (106520516): glutamate receptor ionotropic, NMDA 2D [K05212]
* grik1 (106520564): glutamate receptor ionotropic, kainate 1 [K05201]
* lpar6a (106520581): lysophosphatidic acid receptor 6-like [K04273]
* mlnr (106520584): motilin receptor [K05266]
* 106520716: glutamate receptor ionotropic, NMDA 2B [K05210]
* 106520718: glutamate receptor ionotropic, NMDA 2B [K05210]
* ltb4r2b (106520774): leukotriene B4 receptor 1-like [K04297]

Name of this pathway: Neuroactive ligand-receptor interaction - Austrofundulus limnaeus (annual killifish)
KEGG pathway alim04080
Class: Environmental Information Processing > Signaling molecules and interaction
